Organism: Azospirillum oryzae. Proteins placed by automatic annotation (unreviewed entries).

Sub-pathway: L-leucine from 3-methyl-2-oxobutanoate
Step 1 of 4: 2-isopropylmalate synthase (EC 2.3.3.13). Genes: leuA (HUE56_13515, A0A6N1ANG2)
  3-methyl-2-oxobutanoate + acetyl-CoA + H2O = (2S)-2-isopropylmalate + CoA + H(+) [RHEA:21524]
Step 2 of 4: 3-isopropylmalate dehydratase (EC 4.2.1.33). Genes: leuD (HUE56_03050, A0A6N1ACR8), leuC (HUE56_03055, A0A6N1ADA1), leuC (HUE56_12670, A0A6N1AM03), leuD (HUE56_19810, A0A6N1AM42)
  (2R,3S)-3-isopropylmalate = (2S)-2-isopropylmalate [RHEA:32287]
Step 3 of 4: 3-isopropylmalate dehydrogenase (EC 1.1.1.85). Genes: leuB (HUE56_19805, A0A6N1AMI5)
  (2R,3S)-3-isopropylmalate + NAD(+) = 4-methyl-2-oxopentanoate + CO2 + NADH [RHEA:32271]

Pathway: L-leucine biosynthesis (amino-acid biosynthesis) in Azospirillum oryzae.
